# Cellular respiration > pyruvate oxidation > mitochondrial pyruvate dehydrogenase complex > regulation

Organism: Chondrus crispus
Source: MapMan bin assignment (Mercator4 X4, Ensembl Plants 39)

Cellular respiration > pyruvate oxidation > mitochondrial pyruvate dehydrogenase complex > regulation > pyruvate dehydrogenase kinase (2):
CHC_T00006845001, CHC_T00008298001

Identifier: 2.2.1.4
Parent bin: Cellular respiration > pyruvate oxidation > mitochondrial pyruvate dehydrogenase complex
Child terms with annotated genes: Cellular respiration > pyruvate oxidation > mitochondrial pyruvate dehydrogenase complex > regulation > pyruvate dehydrogenase kinase (2)
